MapMan bin: Protein modification > phosphorylation > CAMK protein kinase superfamily
Species: Calamus simplicifolius
Database: MapMan bin assignment (PLAZA 5.0)
Identifier: 18.4.5
Parent bin: Protein modification > phosphorylation
Child terms with annotated genes: Protein modification > phosphorylation > CAMK protein kinase superfamily > SNF1-related SnRK1 kinase complex (24); Protein modification > phosphorylation > CAMK protein kinase superfamily > SNF1-related protein kinase (SnRK2) (6); Protein modification > phosphorylation > CAMK protein kinase superfamily > SNF1-related protein kinase (SnRK3) (31); Protein modification > phosphorylation > CAMK protein kinase superfamily > protein kinase (CDPK) (19); Protein modification > phosphorylation > CAMK protein kinase superfamily > protein kinase (CRK) (7); Protein modification > phosphorylation > CAMK protein kinase superfamily > protein kinase (PEPRK) (1); Protein modification > phosphorylation > CAMK protein kinase superfamily > PEP carboxylase kinase (PPCK) (2); Protein modification > phosphorylation > CAMK protein kinase superfamily > protein kinase (CCaMK) (1); Protein modification > phosphorylation > CAMK protein kinase superfamily > protein kinase (GRIK) (2)

Protein modification > phosphorylation > CAMK protein kinase superfamily > SNF1-related SnRK1 kinase complex (24):
CALSI_Maker00009123, CALSI_Maker00025636, CALSI_Maker00006069, CALSI_Maker00051182, CALSI_Maker00028814, CALSI_Maker00002058, CALSI_Maker00024431, CALSI_Maker00049161, CALSI_Maker00016109, CALSI_Maker00034214, CALSI_Maker00037831, CALSI_Maker00021137, CALSI_Maker00019897, CALSI_Maker00044817, CALSI_Maker00027576, CALSI_Maker00028551, CALSI_Maker00030258, CALSI_Maker00012677, CALSI_Maker00017329, CALSI_Maker00015963, CALSI_Maker00012672, CALSI_Maker00015082, CALSI_Maker00039250, CALSI_Maker00046983

Protein modification > phosphorylation > CAMK protein kinase superfamily > SNF1-related protein kinase (SnRK2) (6):
CALSI_Maker00015422, CALSI_Maker00023570, CALSI_Maker00023694, CALSI_Maker00030676, CALSI_Maker00031752, CALSI_Maker00037890

Protein modification > phosphorylation > CAMK protein kinase superfamily > SNF1-related protein kinase (SnRK3) (31):
CALSI_Maker00000900 CALSI_Maker00001067 CALSI_Maker00005869 CALSI_Maker00011517 CALSI_Maker00012772 CALSI_Maker00015950 CALSI_Maker00018173 CALSI_Maker00020006 CALSI_Maker00020041 CALSI_Maker00023976 CALSI_Maker00025321 CALSI_Maker00026868 CALSI_Maker00028448 CALSI_Maker00031792 CALSI_Maker00032292 CALSI_Maker00032309 CALSI_Maker00033004 CALSI_Maker00033492 CALSI_Maker00037257 CALSI_Maker00037272 CALSI_Maker00037826 CALSI_Maker00038164 CALSI_Maker00040013 CALSI_Maker00040948 CALSI_Maker00042014
CALSI_Maker00042631 CALSI_Maker00044404 CALSI_Maker00047599 CALSI_Maker00048649 CALSI_Maker00050436 CALSI_Maker00051082

Protein modification > phosphorylation > CAMK protein kinase superfamily > protein kinase (CDPK) (19):
CALSI_Maker00042825, CALSI_Maker00013591, CALSI_Maker00010850, CALSI_Maker00008887, CALSI_Maker00027666, CALSI_Maker00024242, CALSI_Maker00015179, CALSI_Maker00028973, CALSI_Maker00004615, CALSI_Maker00031370, CALSI_Maker00039630, CALSI_Maker00043593, CALSI_Maker00038786, CALSI_Maker00041242, CALSI_Maker00040228, CALSI_Maker00031808, CALSI_Maker00014353, CALSI_Maker00015431, CALSI_Maker00043501

Protein modification > phosphorylation > CAMK protein kinase superfamily > protein kinase (CRK) (7):
CALSI_Maker00004974, CALSI_Maker00010580, CALSI_Maker00014826, CALSI_Maker00021170, CALSI_Maker00023603, CALSI_Maker00036383, CALSI_Maker00049725

Protein modification > phosphorylation > CAMK protein kinase superfamily > protein kinase (PEPRK) (1):
CALSI_Maker00011094

Protein modification > phosphorylation > CAMK protein kinase superfamily > PEP carboxylase kinase (PPCK) (2):
CALSI_Maker00027723, CALSI_Maker00046465

Protein modification > phosphorylation > CAMK protein kinase superfamily > protein kinase (CCaMK) (1):
CALSI_Maker00016822

Protein modification > phosphorylation > CAMK protein kinase superfamily > protein kinase (GRIK) (2):
CALSI_Maker00030004, CALSI_Maker00047341
